One subsystem of 16bestgem Ascophyllum nodosum MALE, a genome-scale metabolic model of Ascophyllum nodosum: 11 reactions and 68 genes.

1. 2-Phospho-D-glycerate hydro-lyase
   2-phospho-D-glycerate <=> phosphoenolpyruvate + H2O  (cytosol)
   Genes: (A_nodosum_M_contig127_25_1) or (A_nodosum_M_contig704_21_3) or (A_nodosum_M_contig89_28_2) or (A_nodosum_M_contig1783_6_1)

2. ATP:pyruvate O2-phosphotransferase
   H+ + phosphoenolpyruvate + ADP => pyruvate + ATP  (cytosol)
   Genes: (A_nodosum_M_contig308_41_1) or (A_nodosum_M_contig127_23_2) or (A_nodosum_M_contig226_65_1) or (A_nodosum_M_contig413_31_2) or (A_nodosum_M_contig2186_15_1)

3. 2-Phospho-D-glycerate 2,3-phosphomutase
   2-phospho-D-glycerate <=> 3-phospho-D-glycerate  (cytosol)
   Genes: (A_nodosum_M_contig3060_6_2) or (A_nodosum_M_contig1258_8_1) or (A_nodosum_M_contig127_98_1) or (A_nodosum_M_contig2118_7_1) or (A_nodosum_M_contig69_35_1) or (A_nodosum_M_contig96_65_1) or (A_nodosum_M_contig188_20_1) or (A_nodosum_M_contig2495_5_2) or (A_nodosum_M_contig2005_19_1) or (A_nodosum_M_contig2846_13_2)

4. ATP:3-phospho-D-glycerate 1-phosphotransferase
   3-phospho-D-glycerate + ATP <=> 3-phospho-D-glyceroyl phosphate + ADP  (cytosol)
   Genes: (A_nodosum_M_contig1447_5_2 and A_nodosum_M_contig4_131_1) or (A_nodosum_M_contig171_50_2) or (A_nodosum_M_contig174_40_1) or (A_nodosum_M_contig1447_5_2) or (A_nodosum_M_contig83_39_6) or (A_nodosum_M_contig4_131_1) or (A_nodosum_M_contig345_20_3) or (A_nodosum_M_contig15_150_1) or (A_nodosum_M_contig3_179_1) or (A_nodosum_M_contig883_23_1 and A_nodosum_M_contig171_50_2)

5. D-Glyceraldehyde-3-phosphate:NAD+ oxidoreductase(phosphorylating)
   D-glyceraldehyde 3-phosphate + phosphate + NAD+ <=> H+ + 3-phospho-D-glyceroyl phosphate + NADH  (cytosol)
   Genes: (A_nodosum_M_contig1945_1_2) or (A_nodosum_M_contig1022_20_3) or (A_nodosum_M_contig1310_14_2) or (A_nodosum_M_contig2817_4_1) or (A_nodosum_M_contig719_15_1) or (A_nodosum_M_contig1241_1_1) or (A_nodosum_M_contig2817_4_1 and A_nodosum_M_contig1022_20_3) or (A_nodosum_M_contig1235_12_1)

6. 2-Phospho-D-glycerate 2,3-phosphomutase
   2-phospho-D-glycerate <=> 3-phospho-D-glycerate  (cytosol)
   Genes: (A_nodosum_M_contig9410_1_1 and A_nodosum_M_contig6479_2_1 and A_nodosum_M_contig6964_1_1) or (A_nodosum_M_contig3060_6_2) or (A_nodosum_M_contig2118_7_1) or (A_nodosum_M_contig2495_5_2) or (A_nodosum_M_contig1258_8_1) or (A_nodosum_M_contig357_28_1 and A_nodosum_M_contig357_22_1) or (A_nodosum_M_contig6964_1_1) or (A_nodosum_M_contig96_65_1) or (A_nodosum_M_contig69_35_1) or (A_nodosum_M_contig9410_1_1 and A_nodosum_M_contig6479_2_1)

7. beta-D-Glucose 6-phosphate ketol-isomerase
   α-D-glucose 6-phosphate <=> β-D-fructofuranose 6-phosphate  (cytosol)
   Genes: (A_nodosum_M_contig937_7_2) or (A_nodosum_M_contig136_22_3) or (A_nodosum_M_contig531_23_3) or (A_nodosum_M_contig937_7_2 and A_nodosum_M_contig136_22_3) or (A_nodosum_M_contig183_21_4)

8. 6-phosphofructokinase
   ATP + β-D-fructofuranose 6-phosphate => H+ + ADP + β-D-fructofuranose 1,6-bisphosphate  (cytosol)
   Genes: (A_nodosum_M_contig10_65_1) or (A_nodosum_M_contig682_20_3) or (A_nodosum_M_contig1432_1_1) or (A_nodosum_M_contig2479_9_6)

9. 1,6-Diphosphofructose aldolase
   β-D-fructofuranose 1,6-bisphosphate <=> D-glyceraldehyde 3-phosphate + glycerone phosphate  (cytosol)
   Genes: (A_nodosum_M_contig1812_9_1) or (A_nodosum_M_contig918_5_4) or (A_nodosum_M_contig168_15_1) or (A_nodosum_M_contig2854_8_2) or (A_nodosum_M_contig534_15_1) or (A_nodosum_M_contig597_17_1) or (A_nodosum_M_contig333_38_14) or (A_nodosum_M_contig598_35_1) or (A_nodosum_M_contig549_14_1) or (A_nodosum_M_contig597_17_1 and A_nodosum_M_contig598_35_1) or (A_nodosum_M_contig154_3_1) or (A_nodosum_M_contig795_7_1)

10. D-Glyceraldehyde-3-phosphate ketol-isomerase
   D-glyceraldehyde 3-phosphate <=> glycerone phosphate  (cytosol)
   Genes: (A_nodosum_M_contig2817_4_1) or (A_nodosum_M_contig72_52_1) or (A_nodosum_M_contig1235_12_1) or (A_nodosum_M_contig171_50_2)

11. D-fructose 1,6-diphosphatase
   β-D-fructofuranose 1,6-bisphosphate + H2O => β-D-fructofuranose 6-phosphate + phosphate  (cytosol)
   Genes: (A_nodosum_M_contig2230_5_1 and A_nodosum_M_contig723_9_1) or (A_nodosum_M_contig1620_6_1) or (A_nodosum_M_contig360_8_1) or (A_nodosum_M_contig7279_1_1) or (A_nodosum_M_contig2230_5_1) or (A_nodosum_M_contig19_95_1) or (A_nodosum_M_contig723_9_1) or (A_nodosum_M_contig2251_8_1) or (A_nodosum_M_contig712_31_1)

Subsystem: glycolysis I (from glucose 6-phosphate)